Pathway: Parkinson disease - Oryctolagus cuniculus (rabbit)
KEGG pathway ocu05012
Organism: Oryctolagus cuniculus (rabbit) (Eukaryotes > Animals > Mammals > Lagomorpha)
Projected from a reference pathway through KEGG orthologs, so not all of it need apply to this organism.
Class: Human Diseases > Neurodegenerative disease

Parkinson disease (PD) is a progressive neurodegenerative movement disorder that results primarily from the death of dopaminergic (DA) neurons in the substantia nigra pars compacta (SNc). Both environmental factors and mutations in familial PD-linked genes such as SNCA, Parkin, DJ-1, PINK1 and LRRK2 are associated with PD pathogenesis. These pathogenic mutations and environmental factors are known to cause disease due to oxidative stress, intracellular Ca2+ homeostasis impairment, mitochondrial dysfunctions and altered protein handling compromising key roles of DA neuronal function and survival. The demise of DA neurons located in the SNc leads to a drop in the dopaminergic input to the striatum, which is hypothesized to impede movement by inducing hypo and hyper activity in striatal spiny projection neurons (SPNs) of the direct (dSPNs) and indirect (iSPNs) pathways in the basal ganglia, respectively.

Interactions and regulation (reference wiring, genes placed by orthology)
- UBA1 group (UBA1, UBA7, 127485962 [UBE1], 127489705 [UBE1], 127490057 [UBE1]) binds UBA52 group (UBA52, RPS27A, UBB, UBC, 100343047 [RP-L40e], 100346213 [RP-S27Ae], 127486160 [RP-S27Ae], 100342501 [UBB_C]).
- PRKN has lost its interaction with UBE2L3 group (UBE2L3, UBE2L6, 100345190 [UBE2L3], 100359068 [UBE2L3]), the complex of PSMA6 group (PSMA6, PSMA2, PSMA4, PSMA8, PSMA7, PSMA5, PSMA1, PSMA3, PSMB6, PSMB7, PSMB3, PSMB2, PSMB5, PSMB1, PSMB4, 127487016 [PSMA6], 100355217 [PSMA2]) + PSMC2 group (PSMC2, PSMC1, PSMC4, PSMC6, PSMC3, PSMC5, PSMD2, PSMD1, PSMD3, PSMD9, PSMD12, PSMD11, PSMD6, PSMD7, PSMD13, PSMD4, PSMD14, PSMD8, ADRM1, 100355680 [PSMC1], 100350916 [PSMC5], 108176933 [SHFM1], 108178368 [SHFM1]), SNCA, GPR37, SEPTIN5 and SNCAIP.
- UBE2L3 group binds UBA52 group.
- UBA52 group binds UBA52 group.
- SNCA inhibits the complex of PSMA6 group + PSMC2 group.
- SNCA inhibits HSPA5.
- HSPA5 inhibits ATF6, ERN1 and EIF2AK3.
- ATF6 induces expression of DDIT3.
- EIF2AK3 activates EIF2S1.
- EIF2S1 activates ATF4.
- ATF4 induces expression of DDIT3.
- ERN1 activates XBP1/100357982 [XBP1].
- Adenosine activates ADORA2A.
- ADORA2A activates GNAL/GNAS/100346323 [GNAS].
- GNAL/GNAS/100346323 [GNAS] activates ADCY5.
- ADCY5 activates 3',5'-Cyclic AMP.
- 3',5'-Cyclic AMP activates PRKACA/PRKACB.
- Calcium cation activates CALML4 group (CALML4, CALM1, CALM2, CALM3, 100347856 [CALM], 103345165 [CALM]).
- CALML4 group activates CAMK2G group (CAMK2G, CAMK2D, CAMK2A, CAMK2B).
- CAMK2G group activates MAPT by phosphorylation.
- PRKN activates PLCG1.
- PLCG1 activates D-myo-Inositol 1,4,5-trisphosphate and Diacylglycerol.
- D-myo-Inositol 1,4,5-trisphosphate activates ITPR1/ITPR2/ITPR3.
- ITPR1/ITPR2/ITPR3 activates Calcium cation.
- PRKN has lost its interaction with MAOA/MAOB.
- Dopamine has lost its interaction with DRD2 and DRD1.
- DRD2 has lost its interaction with GNAI1/GNAI2/GNAI3.
- GNAI1/GNAI2/GNAI3 has lost its interaction with ADCY5.
- DRD1 has lost its interaction with GNAL/GNAS/100346323 [GNAS].
- GNAL/GNAS/100346323 [GNAS] has lost its interaction with ADCY5.
- ADCY5 has lost its interaction with 3',5'-Cyclic AMP.
- 3',5'-Cyclic AMP has lost its interaction with PRKACA/PRKACB.
- SNCA inhibits SLC18A1/SLC18A2.
- Rotenone inhibits ND1 group (ND1, ND2, ND3, ND4, ND4L, ND5, ND6, NDUFV1, NDUFV2, NDUFV3, NDUFA2, NDUFA3, COXFA4, COXFA4L2, NDUFA5, NDUFA6, NDUFA7, NDUFA8, NDUFA9, NDUFA10, NDUFAB1, NDUFA11, NDUFA12, NDUFA13, NDUFB1, NDUFB2, NDUFB3, NDUFB4, NDUFB5, NDUFB6, NDUFB7, NDUFB8, NDUFB9, NDUFB10, NDUFB11, NDUFS1, NDUFS2, NDUFS3, NDUFS4, NDUFS5, NDUFS6, NDUFS8, NDUFC1, NDUFC2, 108177067 [NDUFA1], 108175419 [NDUFA4], 100344827 [NDUFA5], 100341993 [NDUFAB1], 127484881 [NDUFB1], 127490235 [NDUFS6]).
- Manganese inhibits SDHA group (SDHA, SDHB, SDHC, SDHD, 100341256 [SDHD], 100346169 [SDHD]).
- 1-Methyl-4-phenylpyridinium inhibits ND1 group.
- PINK1 inhibits ND1 group.
- SNCA inhibits ND1 group.
- Calcium cation activates VDAC1 group (VDAC1, SLC25A4, SLC25A5, SLC25A31, PPIF, VDAC2, VDAC3, 100349506 [VDAC1], 100342972 [SLC25A4S], 100348057 [SLC25A4S], 100349768 [SLC25A4S], 100354802 [SLC25A4S], 100356326 [SLC25A4S]).
- VDAC1 group activates CYCS group (CYCS, 100341050 [CYC], 100341515 [CYC], 100351037 [CYC], 100353673 [CYC], 100354468 [CYC], 100354724 [CYC], 100355084 [CYC], 100357329 [CYC], 100357840 [CYC], 103347723 [CYC], 103351673 [CYC], 108175836 [CYC], 108177422 [CYC], 108178730 [CYC], 127483320 [CYC]).
- CYCS group activates CASP9.
- CASP9 activates CASP3.
- TRAP1 inhibits CYCS group.
- PINK1 has lost its interaction with HTRA2.
- HTRA2 inhibits CYCS group.
- APAF1 activates CASP9.
- Maneb inhibits UQCRFS1 group (UQCRFS1, CYTB, CYC1, UQCRC1, UQCRC2, UQCRH, UQCRB, UQCRQ, UQCR10, UQCR11, 100338645 [UQCRFS1], 100348135 [UQCRFS1], 100341908 [CYC1], 100356308 [QCR2], 100347864 [QCR9], 103349485 [QCR10]).
- PINK1 has lost its interaction with PRKN.
- PRKN has lost its interaction with MFN1/MFN2.
- PARK7 has lost its interaction with BCL2L1.
- BCL2L1 has lost its interaction with BAX.
- BAX activates CYCS group.
- PRKN has lost its interaction with BAX.
- SNCA inhibits KIF5A group (KIF5A, KIF5C, KIF5B, KLC4, KLC1, KLC2).
- TUBA1B group (TUBA1B, TUBA1A, TUBA3E, TUBAL3, TUBA4A, TUBA8, 100340939 [TUBA], 100346652 [TUBA], 100348075 [TUBA], 100350027 [TUBA], 100350046 [TUBA], 100350967 [TUBA], 100357567 [TUBA]) binds TUBB3 group (TUBB3, TUBB1, TUBB4A, TUBB2A, TUBB2B, TUBB6, TUBB, TUBB4B).
- Reactive oxygen species inhibits KEAP1 and TXN group (TXN, TXN2, 100359245 [TXN], 127486310 [TXN]).
- TXN group inhibits the complex of DAXX + MAP3K5.
- The complex of DAXX + MAP3K5 activates MAPK10/MAPK9/MAPK8.
- KEAP1 inhibits NFE2L2.
- NFE2L2 induces expression of TXN group.
- DAXX has lost its interaction with PARK7 and TP53.
- PARK7 has lost its interaction with the complex of DAXX + MAP3K5, NFE2L2 and TP53.
- TP53 induces expression of DUSP1.

Genes
- SDHA (100328584): succinate dehydrogenase complex flavoprotein subunit [K00234; EC 1.3.5.1]
- SDHB (100328585): succinate dehydrogenase complex iron sulfur subunit [K00235; EC 1.3.5.1]
- SDHC (103350026): succinate dehydrogenase complex subunit [K00236]
- 100341256: succinate dehydrogenase (ubiquinone) membrane anchor subunit [K00237]
- 100346169: succinate dehydrogenase [ubiquinone] cytochrome b small subunit [K00237]
- SDHD (108175360): succinate dehydrogenase complex subunit [K00237]
- MAOA (100345623): monoamine oxidase [K00274; EC 1.4.3.4]
- MAOB (100357007): monoamine oxidase [K00274; EC 1.4.3.4]
- 100338645: uncharacterized LOC100338645 [K00411; EC 7.1.1.8]
- 100348135: LOW QUALITY PROTEIN: cytochrome b-c1 complex subunit Rieske, mitochondrial-like [K00411; EC 7.1.1.8]
- UQCRFS1 (100350787): cytochrome b-c1 complex subunit Rieske [K00411; EC 7.1.1.8]
- CYTB (808227): cytochrome b [K00412]
- 100341908: cytochrome c1 [K00413]
- CYC1 (127486945): ubiquinol-cytochrome c reductase cytochrome c1 subunit [K00413]
- UQCRC1 (100347571): cytochrome b-c1 complex subunit 1, mitochondrial [K00414]
- UQCRC2 (100347143): cytochrome b-c1 complex subunit 2 [K00415]
- 100356308: ubiquinol-cytochrome c reductase core subunit 2 [K00415]
- UQCRH (100343982): cytochrome b-c1 complex subunit 6 [K00416]
- UQCRB (100337966): cytochrome b-c1 complex subunit 7 [K00417]
- UQCRQ (100338219): ubiquinol-cytochrome c reductase, complex III subunit VII [K00418]
- 100347864: ubiquinol-cytochrome c reductase subunit 9 [K00419]
- UQCR10 (100358208): cytochrome b-c1 complex subunit 9 [K00419]
- 103349485: cytochrome b-c1 complex subunit 10 [K00420]
- UQCR11 (127485529): ubiquinol-cytochrome c reductase subunit 10 [K00420]
- PLCG1 (100349958): phospholipase [K01116; EC 3.1.4.11]
- APAF1 (103348383): apoptotic protease-activating factor [K02084]
- ATP8 (808228): ATP synthase F0 subunit 8 [K02125]
- ATP6 (808232): ATP synthase F0 subunit 6 [K02126]
- ATP5PB (100351840): ATP synthase, H+ transporting, mitochondrial Fo complex subunit B1 [K02127]
- 100354074: F-type H+-transporting ATPase subunit b [K02127]
- 100359144: ATP synthase F(0) complex subunit B1 [K02127]
- 100343693: F-type H+-transporting ATPase subunit c [K02128]
- ATP5MC1 (100345365): ATP synthase, H+ transporting, mitochondrial Fo complex subunit C1 (subunit 9) [K02128]
- 100346750: F-type H+-transporting ATPase subunit c [K02128]
- ATP5MC3 (100351492): ATP synthase, H+ transporting, mitochondrial Fo complex subunit C3 (subunit 9) [K02128]
- ATP5MC2 (100351820): ATP synthase, H+ transporting, mitochondrial Fo complex subunit C2 (subunit 9) [K02128]
- 100339009: ATP synthase-coupling factor 6 [K02131]
- 100344154: ATP synthase-coupling factor 6 [K02131]
- 100344965: ATP synthase-coupling factor 6 [K02131]
- 100350526: ATP synthase-coupling factor 6 [K02131]
- ATP5PF (100350580): ATP synthase, H+ transporting, mitochondrial Fo complex subunit F6 [K02131]
- 103352149: ATP synthase-coupling factor 6 [K02131]
- 100341772: F-type H+-transporting ATPase subunit alpha [K02132]
- ATP5F1A (100356563): ATP synthase, H+ transporting, mitochondrial F1 complex, alpha subunit 1, cardiac muscle [K02132]
- ATP5F1B (100353514): ATP synthase, H+ transporting, mitochondrial F1 complex, beta polypeptide [K02133; EC 7.1.2.2]
- 127487406: ATP synthase subunit beta, mitochondrial [K02133; EC 7.1.2.2]
- ATP5F1D (127489209): F-type H+-transporting ATPase subunit delta [K02134]
- ATP5F1E (108175623): ATP synthase, H+ transporting, mitochondrial F1 complex, epsilon subunit [K02135]
- ATP5F1C (100353292): ATP synthase, H+ transporting, mitochondrial F1 complex, gamma polypeptide 1 [K02136]
- ATP5PO (100328815): ATP synthase, H+ transporting, mitochondrial F1 complex, O subunit [K02137]
- ATP5PD (100344371): ATP synthase, H+ transporting, mitochondrial Fo complex subunit [K02138]
- BAX (100355675): BCL2 associated X, apoptosis regulator [K02159]
- CALML4 (100345526): calmodulin like 4 [K02183]
- 100347856: calmodulin-like protein 3 [K02183]
- CALM1 (100350107): calmodulin 1 [K02183]
- CALM2 (100352392): calmodulin 2 [K02183]
- CALM3 (100354905): calmodulin 3 [K02183]
- 103345165: calmodulin-like protein 3 [K02183]
- CASP3 (100008840): caspase 3 [K02187; EC 3.4.22.56]
- COX1 (808231): cytochrome c oxidase subunit I [K02256; EC 7.1.1.9]
- COX2 (808233): cytochrome c oxidase subunit II [K02261]
- COX3 (808229): cytochrome c oxidase subunit III [K02262]
- COX4I1 (100327269): cytochrome c oxidase subunit IV isoform 1 [K02263]
- COX4I2 (100345745): cytochrome c oxidase subunit 4 isoform 2 [K02263]
- COX5A (100346411): cytochrome c oxidase subunit 5A [K02264]
- COX5B (100343793): cytochrome c oxidase subunit 5B [K02265]
- COX6A1 (100327270): cytochrome c oxidase subunit VIa [K02266]
- 100341219: cytochrome c oxidase subunit 6A2 [K02266]
- COX6A2 (100341474): cytochrome c oxidase subunit 6A2 [K02266]
- COX6B1 (100346670): cytochrome c oxidase subunit 6B1 [K02267]
- 100355422: cytochrome c oxidase subunit 6B1-like [K02267]
- COX6C (100340645): cytochrome c oxidase subunit 6C [K02268]
- 100352363: cytochrome c oxidase subunit 6C [K02268]
- 108176887: cytochrome c oxidase subunit 6C [K02268]
- 100345955: cytochrome c oxidase subunit 7a [K02270]
- COX7A1 (100356756): cytochrome c oxidase subunit 7A1 [K02270]
- COX7A2L (100358239): cytochrome c oxidase subunit 7A-related protein [K02270]
- COX7A2 (103349801): cytochrome c oxidase subunit 7A2 [K02270]
- 127484381: cytochrome c oxidase subunit 7a [K02270]
- 127484606: cytochrome c oxidase subunit 7a [K02270]
- 127492394: cytochrome c oxidase subunit 7a [K02270]
- COX7B2 (100339628): cytochrome c oxidase subunit 7B2 [K02271]
- COX7B (100342996): cytochrome c oxidase subunit 7B [K02271]
- 100345350: cytochrome c oxidase subunit 7b [K02271]
- 100348984: cytochrome c oxidase subunit 7b [K02271]
- 100353320: cytochrome c oxidase subunit 7B [K02271]
- 100356786: cytochrome c oxidase subunit 7b [K02271]
- 100357660: cytochrome c oxidase subunit 7B [K02271]
- 108175479: cytochrome c oxidase subunit 7C [K02272]
- COX7C (108177262): cytochrome c oxidase subunit 7C [K02272]
- 108177708: cytochrome c oxidase subunit 7c [K02272]
- 108178067: cytochrome c oxidase subunit 7c [K02272]
- COX8A (100343255): cytochrome c oxidase subunit 8A [K02273]
- 100354254: cytochrome c oxidase subunit 8B [K02273]
- DAXX (100339320): death domain associated protein [K02308]
- PSMA1 (100352563): proteasome subunit alpha 1 [K02725; EC 3.4.25.1]
- 100355217: proteasome subunit alpha type-2-like [K02726; EC 3.4.25.1]
- PSMA2 (100355295): proteasome subunit alpha 2 [K02726; EC 3.4.25.1]
- PSMA3 (100338517): proteasome subunit alpha 3 [K02727; EC 3.4.25.1]
- PSMA4 (100342159): proteasome subunit alpha 4 [K02728; EC 3.4.25.1]
- PSMA5 (100338247): proteasome subunit alpha 5 [K02729; EC 3.4.25.1]
- PSMA6 (100356829): proteasome subunit alpha 6 [K02730; EC 3.4.25.1]
- 127487016: proteasome subunit alpha type-6-like [K02730; EC 3.4.25.1]
- PSMA8 (100338566): proteasome subunit alpha 8 [K02731; EC 3.4.25.1]
- PSMA7 (103347262): proteasome subunit alpha type-7 [K02731; EC 3.4.25.1]
- PSMB1 (100343622): proteasome subunit beta 1 [K02732; EC 3.4.25.1]
- PSMB2 (100348523): proteasome subunit beta 2 [K02734; EC 3.4.25.1]
- PSMB3 (100351783): proteasome subunit beta 3 [K02735; EC 3.4.25.1]
- PSMB4 (100328673): proteasome subunit beta 4 [K02736; EC 3.4.25.1]
- PSMB5 (100338005): proteasome subunit beta 5 [K02737; EC 3.4.25.1]
- PSMB6 (100342149): proteasome subunit beta 6 [K02738; EC 3.4.25.1]
- PSMB7 (100349446): proteasome subunit beta type-7 [K02739; EC 3.4.25.1]
- 100343047: ubiquitin [K02927]
- UBA52 (127489798): ubiquitin-60S ribosomal protein L40 [K02927]
- 100346213: ubiquitin-40S ribosomal protein S27a-like [K02977]
- RPS27A (100348379): ubiquitin-40S ribosomal protein S27a [K02977]
- 127486160: uncharacterized protein LOC127486160 isoform X1 [K02977]
- PSMD2 (100348082): proteasome 26S subunit, non-ATPase 2 [K03028]
- PSMD4 (100328669): proteasome 26S subunit, non-ATPase 4 [K03029]
- PSMD14 (100339897): proteasome 26S subunit, non-ATPase 14 [K03030]
- PSMD8 (100353595): proteasome 26S subunit, non-ATPase 8 [K03031]
- PSMD1 (103348902): proteasome 26S subunit, non-ATPase 1 [K03032]
- PSMD3 (100357166): proteasome 26S subunit, non-ATPase 3 [K03033]
- PSMD12 (100338269): proteasome 26S subunit, non-ATPase 12 [K03035]
- PSMD11 (100354630): proteasome 26S subunit, non-ATPase 11 [K03036]
- PSMD6 (100339067): proteasome 26S subunit, non-ATPase 6 [K03037]
- PSMD7 (100345232): proteasome 26S subunit, non-ATPase 7 [K03038]
- PSMD13 (100355264): proteasome 26S subunit, non-ATPase 13 [K03039]
- PSMC2 (100352836): proteasome 26S subunit, ATPase 2 [K03061]
- PSMC1 (100350591): proteasome 26S subunit, ATPase 1 [K03062]
- 100355680: 26S proteasome regulatory subunit T2 [K03062]
- PSMC4 (100341658): proteasome 26S subunit, ATPase 4 [K03063]
- PSMC6 (100353955): proteasome 26S subunit, ATPase 6 [K03064]
- PSMC3 (100354000): proteasome 26S subunit, ATPase 3 [K03065]
- PSMC5 (100349785): proteasome 26S subunit, ATPase 5 [K03066]
- 100350916: 26S proteasome regulatory subunit T6 [K03066]
- UBA1 (100009225): ubiquitin like modifier activating enzyme 1 [K03178; EC 6.2.1.45]
- 127485962: LOW QUALITY PROTEIN: ubiquitin-like modifier-activating enzyme 1 [K03178; EC 6.2.1.45]
- 127489705: LOW QUALITY PROTEIN: ubiquitin-like modifier-activating enzyme 1 [K03178; EC 6.2.1.45]
- 127490057: LOW QUALITY PROTEIN: ubiquitin-like modifier-activating enzyme 1 [K03178; EC 6.2.1.45]
- EIF2S1 (100339093): eukaryotic translation initiation factor 2 subunit alpha [K03237]
- TXN (100339119): thioredoxin [K03671]
- TXN2 (100344721): thioredoxin [K03671]
- 100359245: thioredoxin [K03671]
- 127486310: thioredoxin [K03671]
- ND1 (808226): NADH dehydrogenase subunit 1 [K03878; EC 7.1.1.2]
- ND2 (808230): NADH dehydrogenase subunit 2 [K03879; EC 7.1.1.2]
- ND3 (808221): NADH dehydrogenase subunit 3 [K03880; EC 7.1.1.2]
- ND4 (808225): NADH dehydrogenase subunit 4 [K03881; EC 7.1.1.2]
- ND4L (808222): NADH dehydrogenase subunit 4L [K03882; EC 7.1.1.2]
- ND5 (808224): NADH dehydrogenase subunit 5 [K03883; EC 7.1.1.2]
- ND6 (808223): NADH dehydrogenase subunit 6 [K03884; EC 7.1.1.2]
- NDUFS1 (100341941): NADH:ubiquinone oxidoreductase core subunit S1 [K03934; EC 7.1.1.2]
- NDUFS2 (100352168): NADH:ubiquinone oxidoreductase core subunit S2 [K03935; EC 7.1.1.2]
- NDUFS3 (100355349): NADH:ubiquinone oxidoreductase core subunit S3 [K03936; EC 7.1.1.2]
- NDUFS4 (100344233): NADH:ubiquinone oxidoreductase subunit S4 [K03937]
- NDUFS5 (100342714): NADH:ubiquinone oxidoreductase subunit S5 [K03938]
- NDUFS6 (100345307): NADH:ubiquinone oxidoreductase subunit S6 [K03939]
- 127490235: NADH dehydrogenase (ubiquinone) Fe-S protein 6 [K03939]
- NDUFS8 (127486867): NADH dehydrogenase [ubiquinone] iron-sulfur protein 8, mitochondrial isoform X1 [K03941; EC 7.1.1.2]
- NDUFV1 (127486372): NADH dehydrogenase [ubiquinone] flavoprotein 1, mitochondrial [K03942; EC 7.1.1.2]
- NDUFV2 (100358684): NADH:ubiquinone oxidoreductase core subunit V2 [K03943; EC 7.1.1.2]
- NDUFV3 (103346740): NADH dehydrogenase [ubiquinone] flavoprotein 3, mitochondrial [K03944]
- 108177067: NADH dehydrogenase (ubiquinone) 1 alpha subcomplex subunit 1 [K03945]
- NDUFA2 (100351141): NADH:ubiquinone oxidoreductase subunit A2 [K03946]
- NDUFA3 (100356374): NADH:ubiquinone oxidoreductase subunit A3 [K03947]
- COXFA4 (100347823): NDUFA4, mitochondrial complex associated [K03948]
- COXFA4L2 (100356593): NDUFA4, mitochondrial complex associated like 2 [K03948]
- 108175419: NADH dehydrogenase (ubiquinone) 1 alpha subcomplex subunit 4 [K03948]
- 100344827: NADH dehydrogenase [ubiquinone] 1 alpha subcomplex subunit 5-like [K03949]
- NDUFA5 (100348563): NADH:ubiquinone oxidoreductase subunit A5 [K03949]
- NDUFA6 (100349288): NADH:ubiquinone oxidoreductase subunit A6 [K03950]
- NDUFA7 (100352718): NADH:ubiquinone oxidoreductase subunit A7 [K03951]
- NDUFA8 (100347938): NADH:ubiquinone oxidoreductase subunit A8 [K03952]
- NDUFA9 (100352330): NADH:ubiquinone oxidoreductase subunit A9 [K03953]
- NDUFA10 (100342678): NADH:ubiquinone oxidoreductase subunit A10 [K03954]
- 100341993: NADH dehydrogenase (ubiquinone) 1 alpha/beta subcomplex 1, acyl-carrier protein [K03955]
- NDUFAB1 (100349320): NADH:ubiquinone oxidoreductase subunit AB1 [K03955]
- NDUFA11 (100349642): NADH:ubiquinone oxidoreductase subunit A11 [K03956]
- NDUFB1 (103348994): NADH:ubiquinone oxidoreductase subunit B1 [K03957]
- 127484881: NADH dehydrogenase (ubiquinone) 1 beta subcomplex subunit 1 [K03957]
- NDUFB2 (100350704): NADH:ubiquinone oxidoreductase subunit B2 [K03958]
- NDUFB3 (100354603): NADH:ubiquinone oxidoreductase subunit B3 [K03959]
- NDUFB4 (100345777): NADH:ubiquinone oxidoreductase subunit B4 [K03960]
- NDUFB5 (100339082): NADH:ubiquinone oxidoreductase subunit B5 [K03961]
- NDUFB6 (100347288): NADH:ubiquinone oxidoreductase subunit B6 [K03962]
- NDUFB7 (127488114): NADH dehydrogenase (ubiquinone) 1 beta subcomplex subunit 7 [K03963]
- NDUFB8 (100346817): NADH:ubiquinone oxidoreductase subunit B8 [K03964]
- NDUFB9 (100008594): NADH:ubiquinone oxidoreductase subunit B9 [K03965]
- NDUFB9 (127486440): NADH dehydrogenase (ubiquinone) 1 beta subcomplex subunit 9 [K03965]
- NDUFB10 (127486401): NADH dehydrogenase (ubiquinone) 1 beta subcomplex subunit 10 [K03966]
- NDUFC1 (103350693): NADH:ubiquinone oxidoreductase subunit C1 [K03967]
- NDUFC2 (100347545): NADH:ubiquinone oxidoreductase subunit C2 [K03968]
- DRD1 (100008915): dopamine receptor D1 [K04144]
- DRD2 (100347371): dopamine receptor D2 [K04145]
- GPR37 (100356961): prosaposin receptor GPR37 [K04243]
- ADORA2A (100339944): adenosine A2a receptor [K04266]
- PRKACA (100008815): protein kinase cAMP-activated catalytic subunit alpha [K04345; EC 2.7.11.11]
- PRKACB (100342212): protein kinase cAMP-activated catalytic subunit beta [K04345; EC 2.7.11.11]
- ATF4 (100339383): activating transcription factor 4 [K04374]
- MAPT (100344003): microtubule associated protein tau [K04380]
- CASP9 (100101592): caspase 9 [K04399; EC 3.4.22.62]
- MAP3K5 (100340498): mitogen-activated protein kinase kinase kinase 5 [K04426; EC 2.7.11.25]
- MAPK10 (100337999): mitogen-activated protein kinase 10 [K04440; EC 2.7.11.24]
- MAPK9 (100342664): mitogen-activated protein kinase 9 [K04440; EC 2.7.11.24]
- MAPK8 (100346929): mitogen-activated protein kinase 8 [K04440; EC 2.7.11.24]
- TP53 (100009292): tumor protein p53 [K04451]
- DDIT3 (100338439): DNA damage inducible transcript 3 [K04452]
- CAMK2G (100101556): calcium/calmodulin dependent protein kinase II gamma [K04515; EC 2.7.11.17]
- CAMK2D (100101557): calcium/calmodulin dependent protein kinase II delta [K04515; EC 2.7.11.17]
- CAMK2A (100341507): calcium/calmodulin dependent protein kinase II alpha [K04515; EC 2.7.11.17]
- CAMK2B (100342451): calcium/calmodulin dependent protein kinase II beta [K04515; EC 2.7.11.17]
- SNCA (100359228): alpha-synuclein isoform X2 [K04528]
- 100345190: ubiquitin-conjugating enzyme E2 L3 [K04552; EC 2.3.2.23]
- UBE2L3 (100346312): ubiquitin conjugating enzyme E2 L3 [K04552; EC 2.3.2.23]
- 100359068: ubiquitin-conjugating enzyme E2 L3-like [K04552; EC 2.3.2.23]
- UBE2L6 (100349814): ubiquitin conjugating enzyme E2 L6 [K04553; EC 2.3.2.23]
- UBE2J2 (100350316): ubiquitin conjugating enzyme E2 J2 [K04554; EC 2.3.2.23]
- UBE2G2 (100343272): ubiquitin conjugating enzyme E2 G2 [K04555; EC 2.3.2.23]
- PRKN (100358886): parkin RBR E3 ubiquitin protein ligase [K04556; EC 2.3.2.31]
- SEPTIN5 (127488340): septin-5 isoform X1 [K04557]
- SNCAIP (100349566): synphilin-1 [K04558]
- SOD1 (100009313): superoxide dismutase [Cu-Zn] [K04565; EC 1.15.1.1]
- BCL2L1 (100008875): BCL2 like 1 [K04570]
- GNAI1 (100338391): G protein subunit alpha i1 [K04630]
- GNAI2 (100339066): G protein subunit alpha i2 [K04630]
- GNAI3 (100359147): G protein subunit alpha i3 [K04630]
- GNAS (100008904): GNAS complex locus [K04632]
- 100346323: neuroendocrine secretory protein 55-like [K04632]
- GNAL (100348829): G protein subunit alpha L [K04633]
- ITPR1 (100009505): inositol 1,4,5-trisphosphate receptor type 1 [K04958]
- ITPR2 (100356806): inositol 1,4,5-trisphosphate receptor type 2 [K04959]
- ITPR3 (100008939): inositol 1,4,5-trisphosphate receptor type 3 [K04960]
- RYR3 (100009545): ryanodine receptor 3 [K04963]
- UCHL1 (100357806): ubiquitin carboxyl-terminal hydrolase isozyme L1 [K05611; EC 3.4.19.12]
- NFE2L2 (100353014): nuclear factor, erythroid 2 like 2 [K05638]
- PARK7 (100352938): Parkinson disease protein 7 [K05687; EC 3.5.1.124]
- PINK1 (100350666): serine/threonine-protein kinase PINK1, mitochondrial [K05688; EC 2.7.11.1]
- VDAC1 (100008751): voltage dependent anion channel 1 [K05862]
- 100349506: LOW QUALITY PROTEIN: voltage-dependent anion-selective channel protein 1-like [K05862]
- SLC25A4 (100009414): solute carrier family 25 member 4 [K05863]
- SLC25A5 (100337764): solute carrier family 25 member 5 [K05863]
- 100342972: solute carrier family 25 (mitochondrial adenine nucleotide translocator), member 4/5/6/31 [K05863]
- SLC25A31 (100346477): solute carrier family 25 member 31 [K05863]
- 100348057: solute carrier family 25 (mitochondrial adenine nucleotide translocator), member 4/5/6/31 [K05863]
- 100349768: ADP/ATP translocase 1 [K05863]
- 100354802: solute carrier family 25 (mitochondrial adenine nucleotide translocator), member 4/5/6/31 [K05863]
- 100356326: ADP/ATP translocase 2 [K05863]
- MFN2 (100350119): mitofusin-2 [K06030; EC 3.6.5.-]
- ADRM1 (127490241): 26S proteasome regulatory subunit N13 [K06691]
- PSMD9 (100345290): proteasome 26S subunit, non-ATPase 9 [K06693]
- TUBA1B (100009327): tubulin alpha-1B chain [K07374]
- TUBA1A (100340483): tubulin alpha-1A chain [K07374]
- 100340939: tubulin alpha [K07374]
- 100346652: tubulin alpha-1C chain-like [K07374]
- 100348075: tubulin alpha-1B chain-like [K07374]
- TUBA3E (100349209): tubulin alpha-3 chain [K07374]
- 100350027: tubulin alpha-3 chain [K07374]
- 100350046: tubulin alpha-3 chain [K07374]
- 100350967: tubulin alpha-3 chain [K07374]
- TUBAL3 (100353478): tubulin alpha like 3 [K07374]
- TUBA4A (100354352): tubulin alpha 4a [K07374]
- TUBA8 (100355248): tubulin alpha 8 [K07374]
- 100357567: tubulin alpha-1C chain [K07374]
- TUBB3 (100341581): tubulin beta-3 chain [K07375]
- TUBB1 (100347858): tubulin beta 1 class VI [K07375]
- TUBB4A (100348290): tubulin beta 4A class IVa [K07375]
- TUBB2A (100349792): tubulin beta-2A chain [K07375]
- TUBB2B (100350045): tubulin beta-2B chain [K07375]
- TUBB6 (100350252): tubulin beta 6 class V [K07375]
- TUBB (100358689): tubulin beta class I [K07375]
- TUBB4B (127488679): tubulin beta [K07375]
- ADCY5 (100009315): adenylate cyclase 5 [K08045; EC 4.6.1.1]
- SLC18A1 (100340936): MFS transporter, DHA1 family, solute carrier family 18 (vesicular amine transporter), member A1/2 [K08155]
- SLC18A2 (100351780): MFS transporter, DHA1 family, solute carrier family 18 (vesicular amine transporter), member A1/2 [K08155]
- HTRA2 (100338967): serine protease HTRA2, mitochondrial isoform X1 [K08669; EC 3.4.21.108]
- 100341050: cytochrome c-like [K08738]
- CYCS (100341175): cytochrome c [K08738]
- 100341515: cytochrome c-like [K08738]
- 100351037: cytochrome c-like [K08738]
- 100353673: cytochrome c [K08738]
- 100354468: cytochrome c-like [K08738]
- 100354724: cytochrome c-like [K08738]
- 100355084: cytochrome c [K08738]
- 100357329: cytochrome c [K08738]
- 100357840: cytochrome c-like [K08738]
- 103347723: cytochrome c-like [K08738]
- 103351673: cytochrome c-like [K08738]
- 108175836: cytochrome c [K08738]
- 108177422: cytochrome c-like [K08738]
- 108178730: cytochrome c-like [K08738]
- 127483320: cytochrome c [K08738]
- 100342501: ubiquitin B/C [K08770]
- UBB (100351347): ubiquitin [K08770]
- UBC (127488867): LOW QUALITY PROTEIN: polyubiquitin-C [K08770]
- LRRK2 (100343394): leucine-rich repeat serine/threonine-protein kinase 2 [K08844; EC 2.7.11.1]
- ERN1 (100357346): endoplasmic reticulum to nucleus signaling 1 [K08852; EC 2.7.11.1, 3.1.26.-]
- EIF2AK3 (100354847): eukaryotic translation initiation factor 2 alpha kinase 3 [K08860; EC 2.7.11.1]
- XBP1 (100339940): X-box binding protein 1 [K09027]
- 100357982: uncharacterized LOC100357982 [K09027]
- ATF6 (100358536): activating transcription factor 6 [K09054]
- TRAP1 (103345674): TNF receptor-associated protein 1 [K09488]
- HSPA5 (100008764): heat shock protein family [K09490; EC 5.6.1.10]
- PPIF (100338362): peptidylprolyl isomerase F [K09565; EC 5.2.1.8]
- KIF5A (100339597): kinesin heavy chain isoform X2 [K10396; EC 5.6.1.3]
- KIF5C (100348141): kinesin heavy chain [K10396; EC 5.6.1.3]
- KIF5B (100352693): kinesin-1 heavy chain isoform X1 [K10396; EC 5.6.1.3]
- KLC4 (100353930): kinesin light chain [K10407]
- KLC1 (100354735): kinesin light chain [K10407]
- KLC2 (127489739): kinesin light chain [K10407]
- KEAP1 (100346935): kelch like ECH associated protein 1 [K10456]
- 100342464: ubiquitin-conjugating enzyme E2 G1-like [K10575; EC 2.3.2.23]
- UBE2G1 (100353960): ubiquitin conjugating enzyme E2 G1 [K10575; EC 2.3.2.23]
- UBE2J1 (100341530): ubiquitin conjugating enzyme E2 J1 [K10578; EC 2.3.2.23]
- UBA7 (100338238): ubiquitin like modifier activating enzyme 7 [K10698; EC 6.2.1.45]
- 108176933: 26S proteasome complex subunit SEM1-like [K10881]
- 108178368: 26S proteasome complex subunit DSS1 [K10881]
- NDUFB11 (100339424): NADH:ubiquinone oxidoreductase subunit B11 [K11351]
- NDUFA12 (100355529): NADH:ubiquinone oxidoreductase subunit A12 [K11352]
- NDUFA13 (103346555): NADH:ubiquinone oxidoreductase subunit A13 [K11353]
- SLC39A2 (100351343): solute carrier family 39 (zinc transporter), member 1/2/3 [K14709]
- SLC39A1 (100358698): solute carrier family 39 (zinc transporter), member 1/2/3 [K14709]
- SLC39A5 (100343963): solute carrier family 39 (zinc transporter), member 5 [K14711]
- 127487394: solute carrier family 39 (zinc transporter), member 5 [K14711]
- SLC39A6 (100352412): solute carrier family 39 (zinc transporter), member 6 [K14712]
- SLC39A7 (100338910): solute carrier family 39 (zinc transporter), member 7 [K14713]
- SLC39A8 (100351178): solute carrier family 39 (zinc transporter), member 8 [K14714]
- SLC39A9 (100340705): solute carrier family 39 (zinc transporter), member 9 [K14715]
- SLC39A10 (100346706): solute carrier family 39 (zinc transporter), member 10 [K14716]
- SLC39A11 (100355972): solute carrier family 39 (zinc transporter), member 11 [K14717]
- SLC39A12 (100346557): solute carrier family 39 (zinc transporter), member 12 [K14718]
- SLC39A13 (100353585): solute carrier family 39 (zinc transporter), member 13 [K14719]
- SLC39A14 (100353576): solute carrier family 39 (zinc transporter), member 14 [K14720]
- VDAC2 (100009473): voltage dependent anion channel 2 [K15040]
- VDAC3 (100008752): voltage dependent anion channel 3 [K15041]
- MCU (100341372): mitochondrial calcium uniporter [K20858]
- DUSP1 (100340993): dual specificity phosphatase 1 [K21278; EC 3.1.3.16, 3.1.3.48]
- MFN1 (100346474): mitofusin 1 [K21356; EC 3.6.5.-]
- SLC11A2 (100342532): natural resistance-associated macrophage protein 2 [K21398]
